Glycosaminoglycan degradation - Neodiprion virginianus
KEGG pathway nvg00531
Organism: Neodiprion virginianus (Eukaryotes > Animals > Insects > Hymenoptera)
Derived from the reference map by orthology, which does not show that the pathway is active here.
Only part of this genome's gene assignments is listed here.
Class: Metabolism > Glycan biosynthesis and metabolism

Heparan sulfate degradation (module M00078, partly present):
1) Heparan sulfate <=> (GlcA)2 (GlcN)1 (GlcNAc)1 (LIdoA)1 (S)4. Heparan sulfate + H2O <=> Heparan sulfate + G13034 (R07811, EC 3.2.1.166). Catalysed by heparanase: 124308616.
2) (GlcA)2 (GlcN)1 (GlcNAc)1 (LIdoA)1 (S)4 => (GlcA)2 (GlcN)1 (GlcNAc)1 (LIdoA)1 (S)3. G13034 + H2O <=> G13035 + Sulfate (R07812, EC 3.1.6.13). Catalysed by iduronate 2-sulfatase: Ids (124308286).
3) (GlcA)2 (GlcN)1 (GlcNAc)1 (LIdoA)1 (S)3 => (GlcA)2 (GlcN)1 (GlcNAc)1 (S)3. Reaction R07813.
4) (GlcA)2 (GlcN)1 (GlcNAc)1 (S)3 => (GlcA)2 (GlcN)1 (GlcNAc)1 (S)2. G13036 + H2O <=> G13037 + Sulfate (R07814, EC 3.10.1.1). Catalysed by N-sulfoglucosamine sulfohydrolase: Sgsh (124305996).
5) (GlcA)2 (GlcN)1 (GlcNAc)1 (S)2 => (GlcA)2 (GlcNAc)2 (S)2. Reaction R07815.
6) (GlcA)2 (GlcNAc)2 (S)2 => (GlcA)2 (GlcNAc)1 (S)2. G13038 + H2O <=> G13039 + N-Acetyl-D-glucosamine (R07816, EC 3.2.1.50). Catalysed by alpha-N-acetylglucosaminidase: Naglu (124303168).
7) (GlcA)2 (GlcNAc)1 (S)2 => (GlcA)2 (GlcNAc)1 (S)1. Reaction R07817.
8) (GlcA)2 (GlcNAc)1 (S)1 => (GlcA)1 (GlcNAc)1 (S)1. G13040 + H2O <=> G09660 + D-Glucuronate (R07818, EC 3.2.1.31). Catalysed by beta-glucuronidase: 124304468.
9) (GlcA)1 (GlcNAc)1 (S)1 => (GlcA)1 (GlcNAc)1. G09660 + H2O <=> G02632 + Sulfate (R07819, EC 3.1.6.14). Catalysed by N-acetylglucosamine-6-sulfatase: 124300583.

Keratan sulfate degradation (module M00079, partly present):
1) Keratan sulfate => (Gal)2 (GlcNAc)2 (S)3. Reaction R07805.
2) (Gal)2 (GlcNAc)2 (S)3 => (Gal)2 (GlcNAc)2 (S)2. Reaction R07806.
3) (Gal)2 (GlcNAc)2 (S)2 => (Gal)1 (GlcNAc)2 (S)2. G01977 + H2O <=> G13073 + D-Galactose (R07807, EC 3.2.1.23). Catalysed by beta-galactosidase: 124299277.
4) (Gal)1 (GlcNAc)2 (S)2 => (Gal)1 (GlcNAc)2 (S)1. G13073 + H2O <=> G13074 + Sulfate (R07808, EC 3.1.6.14). Catalysed by N-acetylglucosamine-6-sulfatase: 124300583.
5) (Gal)1 (GlcNAc)2 (S)1 => (Gal)1 (GlcNAc)1 (S)1. G13074 + H2O <=> G01391 + N-Acetyl-D-glucosamine (R07809, EC 3.2.1.52). Catalysed by hexosaminidase: Hexo1 (124302443).
* Alternative to steps 4-5: (Gal)1 (GlcNAc)2 (S)2 => (Gal)1 (GlcNAc)1 (S)1. G13073 + H2O <=> G01391 + N-Acetyl-D-glucosamine 6-sulfate (R07810, EC 3.2.1.52). Catalysed by hexosaminidase: Hexo1.

Dermatan sulfate degradation (module M00076, partly present):
1) Dermatan sulfate => (GalNAc)2 (GlcA)1 (LIdoA)1 (S)3. Reaction R07820.
2) (GalNAc)2 (GlcA)1 (LIdoA)1 (S)3 => (GalNAc)2 (GlcA)1 (LIdoA)1 (S)2. G13041 + H2O <=> G13042 + Sulfate (R07821, EC 3.1.6.13). Catalysed by iduronate 2-sulfatase: Ids.
3) (GalNAc)2 (GlcA)1 (LIdoA)1 (S)2 => (GalNAc)2 (GlcA)1 (S)2. Reaction R07822.
4) (GalNAc)2 (GlcA)1 (S)2 => (GalNAc)2 (GlcA)1 (S)1. G12336 + H2O <=> G13043 + Sulfate (R07823, EC 3.1.6.12). Catalysed by arylsulfatase B: 124310541.
5) (GalNAc)2 (GlcA)1 (S)1 => DWA-2. G13043 + H2O <=> DWA-2 + N-Acetylgalactosamine (R07824, EC 3.2.1.35). Catalysed by hyaluronoglucosaminidase: 124307165.

Further reactions:
* (GalNAc)2 (GlcA)1 (S)2 => DWA-2. G12336 + H2O <=> DWA-2 + N-Acetylgalactosamine 4-sulfate (R07825, EC 3.2.1.35). Catalysed by hyaluronoglucosaminidase: 124307165.
* Hyaluronic acid => (GlcA)2 (GlcNAc)2. Hyaluronic acid + H2O <=> Hyaluronic acid + G00526 (R10905, EC 3.2.1.35). Catalysed by hyaluronoglucosaminidase: 124307165.
* (GlcA)2 (GlcNAc)2 => (GlcA)1 (GlcNAc)2. G00526 + H2O <=> G00711 + D-Glucuronate (R10830, EC 3.2.1.31). Catalysed by beta-glucuronidase: 124304468.
